AGORA2 Lactobacillus paracasei subsp paracasei Lpp46: Glutamate metabolism
Organism: Lactobacillus paracasei subsp paracasei Lpp46
7 reactions and 9 genes.
Reactions are grouped by the subsystem they have in other AGORA2 strains.

1. glutamate racemase, EC 5.1.1.3
   D-Glutamate <=> L-glutamate  (cytoplasm)
   Genes: 1256222.3.32.peg

2. ATP:L-glutamate 1-phosphotransferase
   ATP + L-glutamate + H+ <=> ADP + L-Glutamyl 1-phosphate  (cytoplasm)
   Genes: WP_003564267.1 or LPP46_RS09930

3. Glutamine Synthetase, EC 6.3.1.2
   ATP + L-glutamate + Ammonium => ADP + L-glutamine + H+ + phosphate  (cytoplasm)
   Genes: 1256222.3.1271_18.peg or 1256222.3.879_18.peg

4. L-Glutamate:NADP+ oxidoreductase (transaminating), EC 1.4.1.13
   2 L-glutamate + NADP+ <=> 2-Oxoglutarate + L-glutamine + H+ + NADPH  (cytoplasm)
   Genes: LPP46_RS12415 and LPP46_RS12410

5. glutamate dehydrogenase (NADP), EC 1.4.1.4
   L-glutamate + H2O + NADP+ <=> 2-Oxoglutarate + H+ + NADPH + Ammonium  (cytoplasm)
   Genes: 1256222.3.2715_8.peg

6. glutamate synthase (NADH2), EC 1.4.1.13
   2-Oxoglutarate + L-glutamine + H+ + NADH => 2 L-glutamate + NAD+  (cytoplasm)
   Genes: 1256222.3.103_1.peg

7. Glutamate Decarboxylase, EC 4.1.1.15
   L-glutamate + H+ => 4-Aminobutanoate + CO2  (cytoplasm)